Cyanoamino acid metabolism in Acidovorax citrulli (strain AAC00-1)
Subsystem of Path2Models BMID000000140718, a genome-scale metabolic model of Acidovorax citrulli (strain AAC00-1). It holds 7 reactions and 18 genes.
The model assigns no subsystems; reactions are grouped by the KEGG pathway of their KEGG reaction, so a group may be only a fragment of its pathway. Arrows are two-way because the pipeline did not curate directions.

- (6R)-5,10-methylenetetrahydrofolate + H2O + glycine ⇌ L-serine + (6S)-5,6,7,8-tetrahydrofolate in the intracellular. 5,10-Methylenetetrahydrofolate:glycine hydroxymethyltransferase (EC 2.1.2.1), encoded by Aave_2992 or Aave_3145 or MetaCyc_GI5W_4281_MONOMER or MetaCyc_GI5W_3028_MONOMER.
- H(+) + 2 H2O + alpha-aminopropionitrile ⇌ NH4(+) + alanine in the intracellular. alpha-Aminopropiononitrile aminohydrolase (EC 3.5.5.1), encoded by Aave_4655.
- NH4(+) + L-aspartate(1-) ⇌ L-asparagine zwitterion + H2O in the intracellular. L-Asparagine amidohydrolase (EC 3.5.1.1, 3.5.1.38, 3.5.5.4), encoded by Aave_2559 or Aave_4182 or Aave_0959 or Aave_0961 or MetaCyc_GI5W_2591_MONOMER or MetaCyc_GI5W_1672_MONOMER.
- H(+) + diphosphate(3-) + AMP + L-asparagine zwitterion ⇌ NH4(+) + ATP + L-aspartate(1-) in the intracellular. L-aspartate:ammonia ligase (AMP-forming) (EC 6.3.1.1, 6.3.5.4), encoded by Aave_0959 or Aave_0961 or Aave_2559 or Aave_4182 or MetaCyc_GI5W_963_MONOMER or MetaCyc_GI5W_965_MONOMER.
- 2 H2O + gamma-Amino-gamma-cyanobutanoate ⇌ NH4(+) + glutamate(1-) in the intracellular. gamma-Amino-gamma-cyanobutanoate aminohydrolase (EC 3.5.5.1), encoded by Aave_4655.
- H2O + gamma-Glutamyl-beta-cyanoalanine ⇌ H(+) + 3-cyano-L-alaninate + L-glutamate in the intracellular. (5-Glutamyl)-peptide:amino-acid 5-glutamyltransferase (EC 2.3.2.2), encoded by Aave_0589 or Aave_1114 or Aave_1410 or Aave_2313 or Aave_3307.
- H2O + gamma-glutamyl-beta-aminopropiononitrile ⇌ β-aminopropionitrile + L-glutamate in the intracellular. gamma-Glutamyl-beta-aminopropiononitrile amidohydrolase (EC 2.3.2.2), encoded by Aave_0589 or Aave_1114 or Aave_1410 or Aave_2313 or Aave_3307.